Organism: Medicago truncatula
Source: MapMan bin assignment (PLAZA 5.0)

Genes assigned to this bin (1):
- Medtr6g069850

MapMan bin: Cellular respiration > oxidative phosphorylation > cytochrome c oxidase complex > accessory assembly components > component SURF1
Identifier: 2.4.5.2.8
Parent bin: Cellular respiration > oxidative phosphorylation > cytochrome c oxidase complex > accessory assembly components
